A KEGG organism pathway
Organism: Yersinia hibernica CFS1934 (Prokaryotes > Bacteria > Enterobacteria > Yersinia)
The steps and any description are KEGG's general ones. This genome's genes are matched to them by orthology.

[Reactions]
  di-trans,poly-cis-Undecaprenyl diphosphate => di-trans,poly-cis-Undecaprenyl phosphate. di-trans,poly-cis-Undecaprenyl diphosphate + H2O <=> di-trans,poly-cis-Undecaprenyl phosphate + Orthophosphate (R05627, EC 3.6.1.27). Catalysed by undecaprenyl-diphosphatase: D5F51_19480; undecaprenyl-diphosphatase: D5F51_05770.
  UDP-N-acetyl-D-glucosamine + di-trans,poly-cis-Undecaprenyl phosphate => N-Acetyl-alpha-D-glucosaminyl-diphospho-ditrans,octacis-undecaprenol. UDP-N-acetyl-D-glucosamine + di-trans,poly-cis-Undecaprenyl phosphate <=> N-Acetyl-alpha-D-glucosaminyl-diphospho-ditrans,octacis-undecaprenol + UMP (R12859, EC 2.7.8.33). Catalysed by UDP-GlcNAc:undecaprenyl-phosphate/decaprenyl-phosphate GlcNAc-1-phosphate transferase: D5F51_00900.
  UDP-N-acetyl-alpha-D-glucosamine => UDP-2-acetamido-4-dehydro-2,6-dideoxyglucose. UDP-N-acetyl-alpha-D-glucosamine <=> UDP-2-acetamido-4-dehydro-2,6-dideoxyglucose + H2O (R10266, EC 4.2.1.135). Catalysed by UDP-N-acetylglucosamine 4,6-dehydratase: D5F51_13535.

The pathway described above: Teichoic acid biosynthesis - Yersinia hibernica CFS1934
KEGG pathway yhi00552
Class: Metabolism > Glycan biosynthesis and metabolism
